Organism: Piprites chloris. Proteins placed by automatic annotation (unreviewed entries).

Member: alpha-1,3-mannosyl-glycoprotein 2-beta-N-acetylglucosaminyltransferase (EC 2.4.1.101). Genes: Mgat1 (PIPCHL_R15034, A0A7L0JGV3)
  N(4)-(alpha-D-Man-(1->3)-[alpha-D-Man-(1->3)-[alpha-D-Man-(1->6)]-alpha-D-Man-(1->6)]-beta-D-Man-(1->4)-beta-D-GlcNAc-(1->4)-beta-D-GlcNAc)-L-asparaginyl-[protein] (N-glucan mannose isomer 5A1,2) + UDP-N-acetyl-alpha-D-glucosamine = N(4)-{beta-D-GlcNAc-(1->2)-alpha-D-Man-(1->3)-[alpha-D-Man-(1->3)-[alpha-D-Man-(1->6)]-alpha-D-Man-(1->6)]-beta-D-Man-(1->4)-beta-D-GlcNAc-(1->4)-beta-D-GlcNAc}-L-asparaginyl-[protein] + UDP + H(+) [RHEA:11456]
Member: D-ribitol-5-phosphate cytidylyltransferase (EC 2.7.7.40). Genes: Ispd (PIPCHL_R00730, A0A7L0IGT3)
  D-ribitol 5-phosphate + CTP + H(+) = CDP-L-ribitol + diphosphate [RHEA:12456]
  D-ribose 5-phosphate + CTP + H(+) = CDP-D-ribose + diphosphate [RHEA:53872]
  D-ribulose 5-phosphate + CTP + H(+) = CDP-D-ribulose + diphosphate [RHEA:53612]
Member: alpha-1,6-mannosyl-glycoprotein 2-beta-N-acetylglucosaminyltransferase (EC 2.4.1.143). Genes: Mgat2 (PIPCHL_R14967, A0A7L0JBB7)
  an N(4)-{beta-D-GlcNAc-(1->2)-alpha-D-Man-(1->3)-[alpha-D-Man-(1->6)]-beta-D-Man-(1->4)-beta-D-GlcNAc-(1->4)-beta-D-GlcNAc}-L-asparaginyl-[protein] + UDP-N-acetyl-alpha-D-glucosamine = N(4)-{beta-D-GlcNAc-(1->2)-alpha-D-Man-(1->3)-[beta-D-GlcNAc-(1->2)-alpha-D-Man-(1->6)]-beta-D-Man-(1->4)-beta-D-GlcNAc-(1->4)-beta-D-GlcNAc}-L-asparaginyl-[protein] + UDP + H(+) [RHEA:12941]
Member: glycoprotein 6-alpha-L-fucosyltransferase (EC 2.4.1.68). Genes: Fut8 (PIPCHL_R00647, A0A7L0II47)
  N(4)-{beta-D-GlcNAc-(1->2)-alpha-D-Man-(1->3)-[beta-D-GlcNAc-(1->2)-alpha-D-Man-(1->6)]-beta-D-Man-(1->4)-beta-D-GlcNAc-(1->4)-beta-D-GlcNAc}-L-asparaginyl-[protein] + GDP-beta-L-fucose = an N(4)-{beta-D-GlcNAc-(1->2)-alpha-D-Man-(1->3)-[beta-D-GlcNAc-(1->2)-alpha-D-Man-(1->6)]-beta-D-Man-(1->4)-beta-D-GlcNAc-(1->4)-[alpha-L-Fuc-(1->6)]-beta-D-GlcNAc}-L-asparaginyl-[protein] + GDP + H(+) [RHEA:12985]
Member: dolichyldiphosphatase (EC 3.6.1.43). Genes: Dolpp1 (PIPCHL_R01586, A0A7L0IM93)
  a di-trans,poly-cis-dolichyl diphosphate + H2O = a di-trans,poly-cis-dolichyl phosphate + phosphate + H(+) [RHEA:14385]
Member: xylosylprotein 4-beta-galactosyltransferase (EC 2.4.1.133). Genes: B4galt7 (PIPCHL_R00387, A0A7L0IRB3)
  3-O-(beta-D-xylosyl)-L-seryl-[protein] + UDP-alpha-D-galactose = 3-O-(beta-D-galactosyl-(1->4)-beta-D-xylosyl)-L-seryl-[protein] + UDP + H(+) [RHEA:15297]
Member: N-acetylgalactosaminide beta-1,3-galactosyltransferase (EC 2.4.1.122). Genes: C1galt1 (PIPCHL_R11176, A0A7L0IGR0)
  an N-acetyl-alpha-D-galactosaminyl derivative + UDP-alpha-D-galactose = a beta-D-galactosyl-(1->3)-N-acetyl-alpha-D-galactosaminyl derivative + UDP + H(+) [RHEA:15621]
Member: glucuronosyl-N-acetylglucosaminyl-proteoglycan 4-alpha-N-acetylglucosaminyltransferase (EC 2.4.1.224). Genes: Ext1c (PIPCHL_R06201, A0A7L0IXJ9)
  3-O-{[(1->4)-beta-D-GlcA-(1->4)-alpha-D-GlcNAc](n)-(1->4)-beta-D-GlcA-(1->3)-beta-D-Gal-(1->3)-beta-D-Gal-(1->4)-beta-D-Xyl}-L-seryl-[protein] + UDP-N-acetyl-alpha-D-glucosamine = 3-O-{alpha-D-GlcNAc-[(1->4)-beta-D-GlcA-(1->4)-alpha-D-GlcNAc](n)-(1->4)-beta-D-GlcA-(1->3)-beta-D-Gal-(1->3)-beta-D-Gal-(1->4)-beta-D-Xyl}-L-seryl-[protein] + UDP + H(+) [RHEA:16213]
Member: alpha-1,6-mannosyl-glycoprotein 6-beta-N-acetylglucosaminyltransferase (EC 2.4.1.155). Genes: Mgat5 (PIPCHL_R12749, A0A7L0II25), Mgat5b (PIPCHL_R01463, A0A7L0JDA0)
  N(4)-{beta-D-GlcNAc-(1->2)-[beta-D-GlcNAc-(1->4)]-alpha-D-Man-(1->3)-[beta-D-GlcNAc-(1->2)-alpha-D-Man-(1->6)]-beta-D-Man-(1->4)-beta-D-GlcNAc-(1->4)-beta-D-GlcNAc}-L-asparaginyl-[protein] + UDP-N-acetyl-alpha-D-glucosamine = N(4)-{beta-D-GlcNAc-(1->2)-[beta-D-GlcNAc-(1->4)]-alpha-D-Man-(1->3)-[beta-D-GlcNAc-(1->2)-[beta-D-GlcNAc-(1->6)]-alpha-D-Man-(1->6)]-beta-D-Man-(1->4)-beta-D-GlcNAc-(1->4)-beta-D-GlcNAc}-L-asparaginyl-[protein] + UDP + H(+) [RHEA:16921]
Member: N-acetyllactosamine synthase (EC 2.4.1.90). Genes: B4galt2 (PIPCHL_R04819, A0A7L0IJD0), B4galt4 (PIPCHL_R01381, A0A7L0J0R5), B4galt1 (PIPCHL_R14652, A0A7L0JB18)
  N-acetyl-D-glucosamine + UDP-alpha-D-galactose = beta-D-galactosyl-(1->4)-N-acetyl-D-glucosamine + UDP + H(+) [RHEA:17745]
Member: dolichyl-phosphate beta-D-mannosyltransferase (EC 2.4.1.83). Genes: Dpm1 (PIPCHL_R02395, A0A7L0IT27)
  a di-trans,poly-cis-dolichyl phosphate + GDP-alpha-D-mannose = a di-trans,poly-cis-dolichyl beta-D-mannosyl phosphate + GDP [RHEA:21184]
Member: dolichyl-diphosphooligosaccharide--protein glycotransferase (EC 2.4.99.18). Genes: Stt3b (PIPCHL_R00346, A0A7L0IF27), Stt3a (PIPCHL_R08089, A0A7L0IVD1)
  a di-trans,poly-cis-dolichyl diphosphooligosaccharide + L-asparaginyl-[protein] = N(4)-(oligosaccharide-(1->4)-N-acetyl-beta-D-glucosaminyl-(1->4)-N-acetyl-beta-D-glucosaminyl)-L-asparaginyl-[protein] + a di-trans,poly-cis-dolichyl diphosphate + H(+) [RHEA:22980]
Member: galactosylgalactosylxylosylprotein 3-beta-glucuronosyltransferase (EC 2.4.1.135). Genes: B3gat2 (PIPCHL_R14169, A0A7L0IGI6), B3gat1_0 (PIPCHL_R09683, A0A7L0IU53), B3gat1_1 (PIPCHL_R07396, A0A7L0J0Y3)
  3-O-(beta-D-galactosyl-(1->3)-beta-D-galactosyl-(1->4)-beta-D-xylosyl)-L-seryl-[protein] + UDP-alpha-D-glucuronate = 3-O-(beta-D-GlcA-(1->3)-beta-D-Gal-(1->3)-beta-D-Gal-(1->4)-beta-D-Xyl)-L-seryl-[protein] + UDP + H(+) [RHEA:24168]
Member: GDP-Man:Man1GlcNAc2-PP-dolichol alpha-1,3-mannosyltransferase (EC 2.4.1.132); GDP-Man:Man2GlcNAc2-PP-dolichol alpha-1,6-mannosyltransferase (EC 2.4.1.257). Genes: Alg2 (PIPCHL_R13032, A0A7L0IL04)
  a beta-D-Man-(1->4)-beta-D-GlcNAc-(1->4)-alpha-D-GlcNAc-diphospho-di-trans,poly-cis-dolichol + GDP-alpha-D-mannose = an alpha-D-Man-(1->3)-beta-D-Man-(1->4)-beta-D-GlcNAc-(1->4)-alpha-D-GlcNAc-diphospho-di-trans,poly-cis-dolichol + GDP + H(+) [RHEA:29515]
  an alpha-D-Man-(1->3)-beta-D-Man-(1->4)-beta-D-GlcNAc-(1->4)-alpha-D-GlcNAc-diphospho-di-trans,poly-cis-dolichol + GDP-alpha-D-mannose = an alpha-D-Man-(1->3)-[alpha-D-Man-(1->6)]-beta-D-Man-(1->4)-beta-D-GlcNAc-(1->4)-alpha-D-GlcNAc-diphospho-di-trans,poly-cis-dolichol + GDP + H(+) [RHEA:29519]
  a beta-D-Man-(1->4)-beta-D-GlcNAc-(1->4)-alpha-D-GlcNAc-diphospho-di-trans,poly-cis-dolichol + GDP-alpha-D-mannose = an alpha-D-Man-(1->6)-beta-D-Man-(1->4)-beta-D-GlcNAc-(1->4)-alpha-D-GlcNAc-diphospho-di-trans,poly-cis-dolichol + GDP + H(+) [RHEA:79023]
  an alpha-D-Man-(1->6)-beta-D-Man-(1->4)-beta-D-GlcNAc-(1->4)-alpha-D-GlcNAc-diphospho-di-trans,poly-cis-dolichol + GDP-alpha-D-mannose = an alpha-D-Man-(1->3)-[alpha-D-Man-(1->6)]-beta-D-Man-(1->4)-beta-D-GlcNAc-(1->4)-alpha-D-GlcNAc-diphospho-di-trans,poly-cis-dolichol + GDP + H(+) [RHEA:79027]
Member: GDP-Man:Man3GlcNAc2-PP-dolichol alpha-1,2-mannosyltransferase (EC 2.4.1.131). Genes: Alg11 (PIPCHL_R11378, A0A7L0IQM1)
  an alpha-D-Man-(1->3)-[alpha-D-Man-(1->6)]-beta-D-Man-(1->4)-beta-D-GlcNAc-(1->4)-alpha-D-GlcNAc-diphospho-di-trans,poly-cis-dolichol + 2 GDP-alpha-D-mannose = an alpha-D-Man-(1->2)-alpha-D-Man-(1->2)-alpha-D-Man-(1->3)-[alpha-D-Man-(1->6)]-beta-D-Man-(1->4)-beta-D-GlcNAc-(1->4)-alpha-D-GlcNAc-diphospho-di-trans,poly-cis-dolichol + 2 GDP + 2 H(+) [RHEA:29523]
Member: dolichyl-P-Man:Man5GlcNAc2-PP-dolichol alpha-1,3-mannosyltransferase (EC 2.4.1.258). Genes: Alg3 (PIPCHL_R12622, A0A7L0J2J3)
  an alpha-D-Man-(1->2)-alpha-D-Man-(1->2)-alpha-D-Man-(1->3)-[alpha-D-Man-(1->6)]-beta-D-Man-(1->4)-beta-D-GlcNAc-(1->4)-alpha-D-GlcNAc-diphospho-di-trans,poly-cis-dolichol + a di-trans,poly-cis-dolichyl beta-D-mannosyl phosphate = an alpha-D-Man-(1->2)-alpha-D-Man-(1->2)-alpha-D-Man-(1->3)-[alpha-D-Man-(1->3)-alpha-D-Man-(1->6)]-beta-D-Man-(1->4)-beta-D-GlcNAc-(1->4)-alpha-D-GlcNAc-diphospho-di-trans,poly-cis-dolichol + a di-trans,poly-cis-dolichyl phosphate + H(+) [RHEA:29527]
Member: dolichyl-P-Man:Man7GlcNAc2-PP-dolichol alpha-1,6-mannosyltransferase (EC 2.4.1.260). Genes: Alg12 (PIPCHL_R13926, A0A7L0IMD3)
  an alpha-D-Man-(1->2)-alpha-D-Man-(1->2)-alpha-D-Man-(1->3)-[alpha-D-Man-(1->2)-alpha-D-Man-(1->3)-alpha-D-Man-(1->6)]-beta-D-Man-(1->4)-beta-D-GlcNAc-(1->4)-alpha-D-GlcNAc-diphospho-di-trans,poly-cis-dolichol + a di-trans,poly-cis-dolichyl beta-D-mannosyl phosphate = an alpha-D-Man-(1->2)-alpha-D-Man-(1->2)-alpha-D-Man-(1->3)-[alpha-D-Man-(1->2)-alpha-D-Man-(1->3)-[alpha-D-Man-(1->6)]-alpha-D-Man-(1->6)]-beta-D-Man-(1->4)-beta-D-GlcNAc-(1->4)-alpha-D-GlcNAc-diphospho-di-trans,poly-cis-dolichol + a di-trans,poly-cis-dolichyl phosphate + H(+) [RHEA:29535]
Member: glucosylceramide beta-1,4-galactosyltransferase (EC 2.4.1.274). Genes: B4galt6 (PIPCHL_R05415, A0A7L0ING6), B4galt5 (PIPCHL_R02394, A0A7L0IVC1)
  a beta-D-glucosyl-(1<->1')-N-acylsphing-4-enine + UDP-alpha-D-galactose = a beta-D-Gal-(1->4)-beta-D-Glc-(1<->1)-Cer(d18:1(4E)) + UDP + H(+) [RHEA:31495]
Member: protein O-mannose beta-1,4-N-acetylglucosaminyltransferase (EC 2.4.1.312). Genes: Pomgnt2 (PIPCHL_R00308, A0A7L0IDZ3)
  3-O-(alpha-D-mannosyl)-L-threonyl-[protein] + UDP-N-acetyl-alpha-D-glucosamine = 3-O-(N-acetyl-beta-D-glucosaminyl-(1->4)-alpha-D-mannosyl)-L-threonyl-[protein] + UDP + H(+) [RHEA:37663]
Member: polypeptide N-acetylgalactosaminyltransferase (EC 2.4.1.41). Genes: Galntl6 (PIPCHL_R10581, A0A7L0IDA7), Galnt7 (PIPCHL_R10626, A0A7L0IDB2), Galnt3 (PIPCHL_R06041, A0A7L0IG80), Galnt2 (PIPCHL_R12543, A0A7L0IIJ6), Galnt10 (PIPCHL_R09074, A0A7L0IJH2), Galnt16 (PIPCHL_R01895, A0A7L0IR36), Galnt14 (PIPCHL_R14135, A0A7L0IWA0), Galnt11 (PIPCHL_R07015, A0A7L0J4L8), Galnt6 (PIPCHL_R03007, A0A7L0JG88)
  L-threonyl-[protein] + UDP-N-acetyl-alpha-D-galactosamine = a 3-O-[N-acetyl-alpha-D-galactosaminyl]-L-threonyl-[protein] + UDP + H(+) [RHEA:52424]
  L-seryl-[protein] + UDP-N-acetyl-alpha-D-galactosamine = a 3-O-[N-acetyl-alpha-D-galactosaminyl]-L-seryl-[protein] + UDP + H(+) [RHEA:23956]
Member: ditrans,polycis-polyprenyl diphosphate synthase [(2E,6E)-farnesyl diphosphate specific] (EC 2.5.1.87). Genes: Nus1 (PIPCHL_R09287, A0A7L0IEB4)
  n isopentenyl diphosphate + (2E,6E)-farnesyl diphosphate = a di-trans,poly-cis-polyprenyl diphosphate + n diphosphate [RHEA:53008]
Member: dolichyl-phosphate-mannose--protein mannosyltransferase (EC 2.4.1.109). Genes: Pomt1 (PIPCHL_R01671, A0A7L0IJA9)
  a di-trans,poly-cis-dolichyl beta-D-mannosyl phosphate + L-threonyl-[protein] = 3-O-(alpha-D-mannosyl)-L-threonyl-[protein] + a di-trans,poly-cis-dolichyl phosphate + H(+) [RHEA:53396]
  a di-trans,poly-cis-dolichyl beta-D-mannosyl phosphate + L-seryl-[protein] = 3-O-(alpha-D-mannosyl)-L-seryl-[protein] + a di-trans,poly-cis-dolichyl phosphate + H(+) [RHEA:17377]
Member. Genes: Pomgnt1 (PIPCHL_R12220, A0A7L0IM37)
  3-O-(alpha-D-mannosyl)-L-threonyl-[protein] + UDP-N-acetyl-alpha-D-glucosamine = 3-O-(N-acetyl-beta-D-glucosaminyl-(1->2)-alpha-D-mannosyl)-L-threonyl-[protein] + UDP + H(+) [RHEA:54128]
Member. Genes: Fut7 (PIPCHL_R04635, A0A7L0IJJ8)
  an N-acetyl-alpha-neuraminyl-(2->3)-beta-D-galactosyl-(1->4)-N-acetyl-beta-D-glucosaminyl derivative + GDP-beta-L-fucose = an alpha-Neu5Ac-(2->3)-beta-D-Gal-(1->4)-[alpha-L-Fuc-(1->3)]-beta-D-GlcNAc derivative + GDP + H(+) [RHEA:56076]
Member: 4-galactosyl-N-acetylglucosaminide 3-alpha-L-fucosyltransferase (EC 2.4.1.152). Genes: Fut9 (PIPCHL_R15062, A0A7L0IG26)
  an N-acetyl-alpha-neuraminyl-(2->3)-beta-D-galactosyl-(1->4)-N-acetyl-beta-D-glucosaminyl derivative + GDP-beta-L-fucose = an alpha-Neu5Ac-(2->3)-beta-D-Gal-(1->4)-[alpha-L-Fuc-(1->3)]-beta-D-GlcNAc derivative + GDP + H(+) [RHEA:56076]
  a beta-D-galactosyl-(1->4)-N-acetyl-beta-D-glucosaminyl derivative + GDP-beta-L-fucose = a beta-D-galactosyl-(1->4)-[alpha-L-fucosyl-(1->3)]-N-acetyl-beta-D-glucosaminyl derivative + GDP + H(+) [RHEA:14257]
  a neolactoside nLc4Cer + GDP-beta-L-fucose = a neolactoside III(3)-alpha-Fuc-nLc4Cer + GDP + H(+) [RHEA:48376]
  an alpha-Neu5Ac-(2->3)-beta-D-Gal-(1->4)-beta-D-GlcNAc-(1->3)-beta-D-Gal-(1->4)-beta-D-GlcNAc derivative + GDP-beta-L-fucose = an alpha-Neu5Ac-(2->3)-beta-D-Gal-(1->4)-beta-D-GlcNAc-(1->3)-beta-D-Gal-(1->4)-[alpha-L-Fuc-(1->3)]-beta-D-GlcNAc derivative + GDP + H(+) [RHEA:68044]
  alpha-N-glycoloylneuraminosyl-(2->3)-beta-D-galactosyl-(1->4)-N-acetyl-beta-D-glucosaminyl-(1->3)-beta-D-galactosyl-(1->4)-N-acetyl-beta-D-glucosaminyl-(1->3)-beta-D-galactosyl-(1->4)-beta-D-glucosyl-(1<->1')-ceramide + GDP-beta-L-fucose = alpha-N-glycoloylneuraminosyl-(2->3)-beta-D-galactosyl-(1->4)-N-acetyl-beta-D-glucosaminyl-(1->3)-beta-D-galactosyl-(1->4)-[alpha-L-fucosyl-(1->3)]-N-acetyl-beta-D-glucosaminyl-(1->3)-beta-D-galactosyl-(1->4)-beta-D-glucosyl-(1<->1')-ceramide + GDP + H(+) [RHEA:48388]
  alpha-D-galactosyl-(1->3)-beta-D-galactosyl-(1->4)-N-acetyl-beta-D-glucosaminyl-(1->3)-beta-D-galactosyl-(1->4)-beta-D-glucosyl-(1<->1')-ceramide + GDP-beta-L-fucose = a neolactoside IV(3)-alpha-Gal,III(3)-alpha-Fuc-nLc4Cer + GDP + H(+) [RHEA:48380]
  beta-D-Gal-(1->4)-beta-D-GlcNAc-(1->3)-beta-D-Gal-(1->4)-D-Glc + GDP-beta-L-fucose = beta-D-Gal-(1->4)-[alpha-L-Fuc-(1->3)]-beta-D-GlcNAc-(1->3)-beta-D-Gal-(1->4)-D-Glc + GDP + H(+) [RHEA:77187]
  an alpha-L-Fuc-(1->2)-beta-D-Gal-(1->4)-beta-D-GlcNAc derivative + GDP-beta-L-fucose = an alpha-L-Fuc-(1->2)-beta-D-Gal-(1->4)-[alpha-L-Fuc-(1->3)]-beta-D-GlcNAc derivative + GDP + H(+) [RHEA:77191]
Member: 4-galactosyl-N-acetylglucosaminide 3-alpha-L-fucosyltransferase (EC 2.4.1.152); 3-galactosyl-N-acetylglucosaminide 4-alpha-L-fucosyltransferase (EC 2.4.1.65). Genes: Fut3 (PIPCHL_R01438, A0A7L0JH06)
  an N-acetyl-alpha-neuraminyl-(2->3)-beta-D-galactosyl-(1->4)-N-acetyl-beta-D-glucosaminyl derivative + GDP-beta-L-fucose = an alpha-Neu5Ac-(2->3)-beta-D-Gal-(1->4)-[alpha-L-Fuc-(1->3)]-beta-D-GlcNAc derivative + GDP + H(+) [RHEA:56076]
  a beta-D-galactosyl-(1->4)-N-acetyl-beta-D-glucosaminyl derivative + GDP-beta-L-fucose = a beta-D-galactosyl-(1->4)-[alpha-L-fucosyl-(1->3)]-N-acetyl-beta-D-glucosaminyl derivative + GDP + H(+) [RHEA:14257]
  an alpha-Neu5Ac-(2->3)-beta-D-Gal-(1->4)-beta-D-GlcNAc-(1->3)-beta-D-Gal-(1->4)-[alpha-L-Fuc-(1->3)]-beta-D-GlcNAc derivative + GDP-beta-L-fucose = an alpha-Neu5Ac-(2->3)-beta-D-Gal-(1->4)-[alpha-L-Fuc-(1->3)]-beta-D-GlcNAc-(1->3)-beta-D-Gal-(1->4)-[alpha-L-Fuc-(1->3)]-beta-D-GlcNAc derivative + GDP + H(+) [RHEA:52864]
  beta-D-galactosyl-(1->4)-N-acetyl-D-glucosamine + GDP-beta-L-fucose = beta-D-galactosyl-(1->4)-[alpha-L-fucosyl-(1->3)]-N-acetyl-D-glucosamine + GDP + H(+) [RHEA:62824]
  a beta-D-galactosyl-(1->3)-N-acetyl-beta-D-glucosaminyl derivative + GDP-beta-L-fucose = a beta-D-galactosyl-(1->3)-[alpha-L-fucosyl-(1->4)]-N-acetyl-beta-D-glucosaminyl derivative + GDP + H(+) [RHEA:23628]
  an alpha-Neu5Ac-(2->3)-beta-D-Gal-(1->3)-D-GlcNAc derivative + GDP-beta-L-fucose = an alpha-Neu5Ac-(2->3)-beta-D-Gal-(1->3)-[alpha-L-Fuc-(1->4)]-beta-D-GlcNAc derivative + GDP + H(+) [RHEA:62904]
Member. Genes: Uggt1 (PIPCHL_R00779, A0A7L0J317)
  N(4)-(alpha-D-Man-(1->2)-alpha-D-Man-(1->2)-alpha-D-Man-(1->3)-[alpha-D-Man-(1->2)-alpha-D-Man-(1->3)-[alpha-D-Man-(1->2)-alpha-D-Man-(1->6)]-alpha-D-Man-(1->6)]-beta-D-Man-(1->4)-beta-D-GlcNAc-(1->4)-beta-D-GlcNAc)-L-asparaginyl-[protein] (N-glucan mannose isomer 9A1,2,3B1,2,3) + UDP-alpha-D-glucose = N(4)-(alpha-D-Glc-(1->3)-alpha-D-Man-(1->2)-alpha-D-Man-(1->2)-alpha-D-Man-(1->3)-[alpha-D-Man-(1->2)-alpha-D-Man-(1->3)-[alpha-D-Man-(1->2)-alpha-D-Man-(1->6)]-alpha-D-Man-(1->6)]-beta-D-Man-(1->4)-beta-D-GlcNAc-(1->4)-beta-D-GlcNAc)-L-asparaginyl-[protein] + UDP + H(+) [RHEA:61304]
Member: peptide-O-fucosyltransferase (EC 2.4.1.221). Genes: Fut10 (PIPCHL_R02690, A0A7L0J068)
  L-seryl-[protein] + GDP-beta-L-fucose = 3-O-(alpha-L-fucosyl)-L-seryl-[protein] + GDP + H(+) [RHEA:63644]
  L-threonyl-[protein] + GDP-beta-L-fucose = 3-O-(alpha-L-fucosyl)-L-threonyl-[protein] + GDP + H(+) [RHEA:70491]
Member: peptide-O-fucosyltransferase (EC 2.4.1.221). Genes: Pofut1 (PIPCHL_R04357, A0A7L0IKE1), Fut11 (PIPCHL_R12971, A0A7L0J3L5)
  L-threonyl-[protein] + GDP-beta-L-fucose = 3-O-(alpha-L-fucosyl)-L-threonyl-[protein] + GDP + H(+) [RHEA:70491]
  L-seryl-[protein] + GDP-beta-L-fucose = 3-O-(alpha-L-fucosyl)-L-seryl-[protein] + GDP + H(+) [RHEA:63644]
Member: polyprenal reductase (EC 1.3.1.94); 3-oxo-5alpha-steroid 4-dehydrogenase (NADP(+)) (EC 1.3.1.22). Genes: Srd5a3 (PIPCHL_R04291, A0A7L0IIK5)
  a di-trans,poly-cis-dolichal + NADP(+) = a di-trans,poly-cis-polyprenal + NADPH + H(+) [RHEA:80727]
  androst-4-ene-3,17-dione + NADPH + H(+) = 5alpha-androstan-3,17-dione + NADP(+) [RHEA:50816]
  a 3-oxo-5alpha-steroid + NADP(+) = a 3-oxo-Delta(4)-steroid + NADPH + H(+) [RHEA:54384]
  17beta-hydroxy-5alpha-androstan-3-one + NADP(+) = testosterone + NADPH + H(+) [RHEA:50820]
Other members. Genes: Tmtc2 (PIPCHL_R02095, A0A7L0ID80), Dpm2 (PIPCHL_R01649, A0A7L0IJT7), Galnt4 (PIPCHL_R15155, A0A7L0IJZ8), Tmtc3 (PIPCHL_R12181, A0A7L0IK83), Galnt9 (PIPCHL_R00404, A0A7L0IKW8), Tusc3 (PIPCHL_R04282, A0A7L0ILA1), Pomt2 (PIPCHL_R03642, A0A7L0INA1), Galnt15 (PIPCHL_R02382, A0A7L0IUE5), Tmtc4 (PIPCHL_R08464, A0A7L0IV44), Alg9 (PIPCHL_R12415, A0A7L0IXY3), B4galt3_0 (PIPCHL_R07395, A0A7L0J172), Magt1 (PIPCHL_R12653, A0A7L0J4H6), Galnt13 (PIPCHL_R03603, A0A7L0J4N3), Ext1 (PIPCHL_R04077, A0A7L0J4P3), Rpn2 (PIPCHL_R11451, A0A7L0J5P0), Galnt17 (PIPCHL_R10372, A0A7L0J5W3), Ogt (PIPCHL_R08315, A0A7L0J6U2), Ddost (PIPCHL_R00939, A0A7L0J9Z6), Galnt1 (PIPCHL_R07584, A0A7L0JB03), Rpn1 (PIPCHL_R09833, A0A7L0JCX3), Dpm3 (PIPCHL_R15137, A0A7L0JE56), Dad1 (PIPCHL_R10010, A0A7L0JGL3)

Pathway: protein glycosylation (protein modification) in Piprites chloris.
